# Protein export - Planococcus versutus
KEGG pathway pll03060
Organism: Planococcus versutus (Prokaryotes > Bacteria > Bacilli > Planococcus)
Derived from the reference map by orthology, which does not show that the pathway is active here.
Class: Genetic Information Processing > Folding, sorting and degradation

Genes:
* I858_007095: preprotein translocase subunit SecY [K03076]
* I858_007315: preprotein translocase subunit SecE [K03073]
* I858_002420: preprotein translocase subunit SecG [K03075]
* I858_000815: protein translocase subunit SecDF [K12257]
* I858_000825: preprotein translocase subunit YajC [K03210]
* I858_005350: OxaA precursor [K03217]
* I858_007830: OxaA precursor [K03217]
* I858_012115: preprotein translocase subunit SecA [K03070; EC 7.4.2.8]
* I858_013255: signal recognition particle protein [K03106; EC 3.6.5.4]
* ffs (I858_007720): signal recognition particle sRNA large type [K01983]
* I858_013245: signal recognition particle-docking protein FtsY [K03110]
* I858_005960: arsenic-transporting ATPase [K01551; EC 7.3.2.7, 7.3.-.-]
* I858_005060: Sec-independent protein translocase TatA [K03116]
* I858_005825: Sec-independent protein translocase TatA [K03116]
* I858_005055: twin arginine-targeting protein translocase TatC [K03118]
* I858_005820: twin arginine-targeting protein translocase TatC [K03118]
* I858_013285: signal peptidase I [K03100; EC 3.4.21.89]
* I858_009510: signal peptidase I [K03100; EC 3.4.21.89]
* I858_013025: signal peptidase II [K03101; EC 3.4.23.36]
